L-pipecolate biosynthesis

Organism: Zea mays Ki11
Source: MaizeGDB_E2P2_Ki11 E2P2 pathway table (computationally predicted pathway/genome database)

Identifier: PWY-7861
Pathway class: Secondary Metabolite Biosynthesis
Expected taxonomic range: Viridiplantae
Expected taxonomic range: Viridiplantae
References: PMID 27758894, 23221596, 14729919

Summary (from the reference record of this pathway):
Systemic acquired resistance (SAR) is an immune response induced in the distal parts of plants following defense activation in local tissue. Following local infection, mobile signals (that are still unidentified) are generated and transported to other parts of the plant, leading to activation of long-lasting protection against a broad spectrum of microbial pathogens. Salicylic acid is required for both SAR and local defense responses, but is unlikely to function as the mobile signal. L-pipecolate is known to be a critical regulator of inducible plant immunity, but is also unlikely to be the mobile signal [PMID 23221596]. Among the genes that have been found to play important roles in plant defense responses are ALD1, SARD4, and FMO1. While it has been konwn for some time that ALD1 encodes an aminotransferase that acts on L-lysine [PMID 14729919], it was shown only in 2016 that its product, 6-amino-2-oxohexanoate, is converted to 1-piperideine-2-carboxylate, which serves as the substrate for the product of the SARD4 gene, producing L-pipecolate [PMID 27758894]. FMO1 encodes a monooxygenase that is required for both local resistance and systemic acquired resistance (SAR) [PMID 16531493, 16856982, 16778014], but the mechanism by which it regulates plant immunity is still unknown. However, it is likely that FMO1 is involved in the synthesis of a defense signal molecule that is derived from L-pipecolate [PMID 27758894].

Reactions in order:
1. L-lysine + 2-oxoglutarate <=> 6-amino-2-oxohexanoate + L-glutamate (EC 2.6.1.-; RXN66-565)
   no enzyme is linked to this step in the database
2. 6-amino-2-oxohexanoate <=> H+ + 1-piperideine-2-carboxylate + H2O (RXN-8172; spontaneous)
3. 1-piperideine-2-carboxylate + NAD(P)H + 2 H+ => L-pipecolate + NAD(P)+ (EC 1.5.1.1; RXN-8166)
   enzyme: 1-piperideine-2-carboxylate/1-pyrroline-2-carboxylate reductase [NAD(P)H], encoded by Zm00030ab021650
4. L-pipecolate + dioxygen + NADH => N-hydroxy-L-pipecolate + H2O + NAD+ (EC 1.14.13.M77; RXN-21030)
   no enzyme is linked to this step in the database

Genes (1): Zm00030ab021650
